Cationic antimicrobial peptide (CAMP) resistance - Rhizobium etli bv. mimosae Mim1
KEGG pathway rel01503
Organism: Rhizobium etli bv. mimosae Mim1 (Prokaryotes > Bacteria > Alphaproteobacteria > Rhizobium)
Projected from a reference pathway through KEGG orthologs, so not all of it need apply to this organism.
Class: Human Diseases > Drug resistance: antimicrobial

## Interactions and regulation (reference wiring, genes placed by orthology)
  Key: -> activation, -| inhibition, => induced expression, =| repressed expression, --- binding, -+- dissociation, ..> indirect effect, -/- lost interaction, ... state change.
  REMIM1_PE00508 [prtC] -| LL-37
  cpxR => REMIM1_CH01670 [amiABC]; degP-2/degP-1/degP-4
  mdtE --- REMIM1_CH03474 [acrB]
  lpxA -> KDO2-lipid A

## Genes
  REMIM1_PE00508: serralysin-like metalloprotease domain-containing protein [K01406; EC 3.4.24.40]
  cpxR (REMIM1_PB00057): response regulator protein CpxR [K07662]
  REMIM1_CH01670: N-acetylmuramoyl-l-alanine amidase protein [K01448; EC 3.5.1.28]
  degP-2 (REMIM1_CH01297): serine protease Do 2 [K04771; EC 3.4.21.107]
  degP-1 (REMIM1_CH01120): serine protease Do 1 [K04771; EC 3.4.21.107]
  degP-4 (REMIM1_CH02838): serine protease Do 4 [K04771; EC 3.4.21.107]
  mdtE (REMIM1_CH03473): multidrug resistance protein MdtE [K03585]
  REMIM1_CH03474: acriflavine resistance protein [K18138]
  lpxA (REMIM1_CH01981): acyl-(acyl-carrier-protein)--UDP-N-acetylglucosamine O-acyltransferase [K00677; EC 2.3.1.129]
  REMIM1_CH03553: lysylphosphatidylglycerol synthetase domain-containing protein [K14205; EC 2.3.2.3]
